Organism: Mariprofundus ferrooxydans PV-1. Proteins placed by automatic annotation (unreviewed entries).

Sub-pathway: IMP from 5-formamido-1-(5-phospho-D-ribosyl)imidazole-4-carboxamide
Step 1 of 1: IMP cyclohydrolase (EC 3.5.4.10); phosphoribosylaminoimidazolecarboxamide formyltransferase (EC 2.1.2.3). Genes: purH (SPV1_11631, Q0F110)
  IMP + H2O = 5-formamido-1-(5-phospho-D-ribosyl)imidazole-4-carboxamide [RHEA:18445]
  (6R)-10-formyltetrahydrofolate + 5-amino-1-(5-phospho-beta-D-ribosyl)imidazole-4-carboxamide = 5-formamido-1-(5-phospho-D-ribosyl)imidazole-4-carboxamide + (6S)-5,6,7,8-tetrahydrofolate [RHEA:22192]

Sub-pathway: N(1)-(5-phospho-D-ribosyl)glycinamide from 5-phospho-alpha-D-ribose 1-diphosphate
Step 1 of 2: amidophosphoribosyltransferase (EC 2.4.2.14). Genes: purF (SPV1_07861, Q0EZ30)
  5-phospho-beta-D-ribosylamine + L-glutamate + diphosphate = 5-phospho-alpha-D-ribose 1-diphosphate + L-glutamine + H2O [RHEA:14905]
Step 2 of 2: phosphoribosylamine--glycine ligase (EC 6.3.4.13). Genes: purD (SPV1_11616, Q0F113)
  5-phospho-beta-D-ribosylamine + glycine + ATP = N(1)-(5-phospho-beta-D-ribosyl)glycinamide + ADP + phosphate + H(+) [RHEA:17453]

Sub-pathway: N(2)-formyl-N(1)-(5-phospho-D-ribosyl)glycinamide from N(1)-(5-phospho-D-ribosyl)glycinamide (10-formyl THF route)
Step 1 of 1: phosphoribosylglycinamide formyltransferase 1 (EC 2.1.2.2). Genes: purN (SPV1_12702, Q0EX41)
  N(1)-(5-phospho-beta-D-ribosyl)glycinamide + (6R)-10-formyltetrahydrofolate = N(2)-formyl-N(1)-(5-phospho-beta-D-ribosyl)glycinamide + (6S)-5,6,7,8-tetrahydrofolate + H(+) [RHEA:15053]

Sub-pathway: N(2)-formyl-N(1)-(5-phospho-D-ribosyl)glycinamide from N(1)-(5-phospho-D-ribosyl)glycinamide (formate route)
Step 1 of 1: phosphoribosylglycinamide formyltransferase 2 (EC 6.3.1.21). Genes: purT (SPV1_00807, Q0EXS7)
  N(1)-(5-phospho-beta-D-ribosyl)glycinamide + formate + ATP = N(2)-formyl-N(1)-(5-phospho-beta-D-ribosyl)glycinamide + ADP + phosphate + H(+) [RHEA:24829]

Sub-pathway: 5-amino-1-(5-phospho-D-ribosyl)imidazole from N(2)-formyl-N(1)-(5-phospho-D-ribosyl)glycinamide
Step 1 of 2: phosphoribosylformylglycinamidine synthase (EC 6.3.5.3). Genes: purL (SPV1_09038, Q0F057)
  N(2)-formyl-N(1)-(5-phospho-beta-D-ribosyl)glycinamide + L-glutamine + ATP + H2O = 2-formamido-N(1)-(5-O-phospho-beta-D-ribosyl)acetamidine + L-glutamate + ADP + phosphate + H(+) [RHEA:17129]
Step 2 of 2: phosphoribosylformylglycinamidine cyclo-ligase (EC 6.3.3.1). Genes: purM (SPV1_12046, Q0F0S7)
  2-formamido-N(1)-(5-O-phospho-beta-D-ribosyl)acetamidine + ATP = 5-amino-1-(5-phospho-beta-D-ribosyl)imidazole + ADP + phosphate + H(+) [RHEA:23032]

Sub-pathway: 5-amino-1-(5-phospho-D-ribosyl)imidazole-4-carboxylate from 5-amino-1-(5-phospho-D-ribosyl)imidazole (N5-CAIR route)
Step 2 of 2: 5-(carboxyamino)imidazole ribonucleotide mutase (EC 5.4.99.18). Genes: purE (SPV1_11611, Q0F114)
  5-carboxyamino-1-(5-phospho-D-ribosyl)imidazole + H(+) = 5-amino-1-(5-phospho-D-ribosyl)imidazole-4-carboxylate [RHEA:13193]

Sub-pathway: 5-amino-1-(5-phospho-D-ribosyl)imidazole-4-carboxamide from 5-amino-1-(5-phospho-D-ribosyl)imidazole-4-carboxylate
Step 1 of 2: phosphoribosylaminoimidazolesuccinocarboxamide synthase (EC 6.3.2.6). Genes: purC (SPV1_11006, Q0F1D5)
  5-amino-1-(5-phospho-D-ribosyl)imidazole-4-carboxylate + L-aspartate + ATP = (2S)-2-[5-amino-1-(5-phospho-beta-D-ribosyl)imidazole-4-carboxamido]succinate + ADP + phosphate + 2 H(+) [RHEA:22628]
Step 2 of 2: adenylosuccinate lyase (EC 4.3.2.2). Genes: SPV1_06709 (Q0F0L5)
  N(6)-(1,2-dicarboxyethyl)-AMP = fumarate + AMP [RHEA:16853]
  (2S)-2-[5-amino-1-(5-phospho-beta-D-ribosyl)imidazole-4-carboxamido]succinate = 5-amino-1-(5-phospho-beta-D-ribosyl)imidazole-4-carboxamide + fumarate [RHEA:23920]

Pathway: IMP biosynthesis via de novo pathway (purine metabolism) in Mariprofundus ferrooxydans PV-1.
